Protein modification > phosphorylation > protein serine/threonine phosphatase superfamily
Triticum turgidum, MapMan bin assignment (PLAZA 5.0)

Identifier: 18.4.25
Parent bin: Protein modification > phosphorylation
Child terms with annotated genes: Protein modification > phosphorylation > protein serine/threonine phosphatase superfamily > PPP Fe-Zn-dependent phosphatase families (78); Protein modification > phosphorylation > protein serine/threonine phosphatase superfamily > PPM/PP2C Mn/Mg-dependent phosphatase families (121)

Protein modification > phosphorylation > protein serine/threonine phosphatase superfamily > PPP Fe-Zn-dependent phosphatase families (78):
TRITD5Bv1G252260, TRITD7Av1G037490, TRITD7Bv1G009700, TRITD5Av1G224540, TRITD1Bv1G203210, TRITD3Av1G107730, TRITD6Av1G072540, TRITD3Bv1G057510, TRITD7Av1G094420, TRITD7Bv1G147990, TRITD3Bv1G154830, TRITD3Bv1G126140, TRITD5Bv1G153360, TRITD1Av1G095730, TRITD4Av1G006050, TRITD3Av1G139160, TRITD1Av1G049940, TRITD1Bv1G061470, TRITD1Bv1G051590, TRITD1Av1G038920, TRITD7Bv1G053830, TRITD7Av1G194720, TRITD4Av1G206880, TRITD3Av1G174210, TRITD6Bv1G077060,
TRITD5Av1G161680, TRITD3Bv1G105150, TRITD6Bv1G223180, TRITD5Bv1G108060, TRITD2Bv1G171060, TRITD5Bv1G177060, TRITD6Bv1G089100, TRITD5Av1G198570, TRITD3Av1G050950, TRITD5Av1G125000, TRITD4Av1G042200, TRITD5Av1G187360, TRITD5Bv1G223970, TRITD4Bv1G129020, TRITD5Bv1G192150, TRITD7Av1G078810, TRITD7Bv1G150920, TRITD6Bv1G221560, TRITD1Av1G035610, TRITD2Av1G207420, TRITD4Bv1G007450, TRITD1Bv1G042610, TRITD3Bv1G027430, TRITD7Bv1G066290, TRITD1Av1G053170,
TRITD3Av1G114600, TRITD5Bv1G103250, TRITD6Av1G059350, TRITD1Bv1G207260, TRITD5Bv1G244580, TRITD6Bv1G068180, TRITD3Bv1G105830, TRITD6Av1G221500, TRITD7Av1G163950, TRITD7Bv1G121130, TRITD1Bv1G099930, TRITD4Av1G215630, TRITD1Bv1G053790, TRITD1Av1G215620, TRITD5Av1G129310, TRITD1Bv1G047620, TRITD5Bv1G010710, TRITD1Av1G218090, TRITD3Bv1G049450, TRITD6Bv1G095210, TRITD6Av1G084380, TRITD6Av1G087940, TRITD4Bv1G167790, TRITD1Av1G033730, TRITD3Av1G041140,
TRITD1Av1G044640, TRITD5Av1G013080, TRITD7Av1G197420

Protein modification > phosphorylation > protein serine/threonine phosphatase superfamily > PPM/PP2C Mn/Mg-dependent phosphatase families (121):
TRITD1Av1G006720, TRITD1Av1G027420, TRITD1Av1G132270, TRITD1Av1G133850, TRITD1Av1G145800, TRITD1Av1G218930, TRITD1Av1G224910, TRITD1Av1G229310, TRITD1Bv1G008190, TRITD1Bv1G033600, TRITD1Bv1G126900, TRITD1Bv1G128020, TRITD1Bv1G137450, TRITD1Bv1G137480, TRITD1Bv1G137500, TRITD1Bv1G197600, TRITD1Bv1G217170, TRITD1Bv1G222660, TRITD1Bv1G227210, TRITD2Av1G000140, TRITD2Av1G021000, TRITD2Av1G023750, TRITD2Av1G073690, TRITD2Av1G089360, TRITD2Av1G095680,
TRITD2Av1G160310, TRITD2Av1G177460, TRITD2Av1G193340, TRITD2Av1G195790, TRITD2Av1G249120, TRITD2Av1G258330, TRITD2Av1G270950, TRITD2Bv1G000860, TRITD2Bv1G028060, TRITD2Bv1G030150, TRITD2Bv1G093640, TRITD2Bv1G096130, TRITD2Bv1G135200, TRITD2Bv1G145660, TRITD2Bv1G158950, TRITD2Bv1G160210, TRITD2Bv1G211330, TRITD2Bv1G220640, TRITD2Bv1G234150, TRITD3Av1G108710, TRITD3Av1G133180, TRITD3Av1G147500, TRITD3Av1G158080, TRITD3Av1G166900, TRITD3Av1G225300,
TRITD3Av1G287530, TRITD3Bv1G106310, TRITD3Bv1G122590, TRITD3Bv1G131410, TRITD3Bv1G138440, TRITD3Bv1G145280, TRITD3Bv1G204600, TRITD3Bv1G283090, TRITD4Av1G018250, TRITD4Av1G042650, TRITD4Av1G053480, TRITD4Av1G056920, TRITD4Av1G082320, TRITD4Av1G168120, TRITD4Av1G223890, TRITD4Av1G251400, TRITD4Bv1G030860, TRITD4Bv1G078190, TRITD4Bv1G117020, TRITD4Bv1G119780, TRITD4Bv1G128750, TRITD4Bv1G152350, TRITD4Bv1G189690, TRITD4Bv1G203890, TRITD5Av1G037330,
TRITD5Av1G039860, TRITD5Av1G113450, TRITD5Av1G133330, TRITD5Av1G194140, TRITD5Av1G206920, TRITD5Av1G232730, TRITD5Av1G233200, TRITD5Av1G242190, TRITD5Bv1G034250, TRITD5Bv1G037060, TRITD5Bv1G094030, TRITD5Bv1G112460, TRITD5Bv1G186990, TRITD5Bv1G203150, TRITD5Bv1G231950, TRITD5Bv1G237390, TRITD6Av1G038600, TRITD6Av1G053100, TRITD6Av1G087730, TRITD6Av1G098770, TRITD6Av1G112920, TRITD6Av1G119700, TRITD6Av1G168120, TRITD6Av1G209730, TRITD6Av1G212740,
TRITD6Bv1G051480, TRITD6Bv1G065160, TRITD6Bv1G092190, TRITD6Bv1G095180, TRITD6Bv1G112280, TRITD6Bv1G206260, TRITD6Bv1G210000, TRITD7Av1G042710, TRITD7Av1G089020, TRITD7Av1G188230, TRITD7Av1G200530, TRITD7Av1G229410, TRITD7Av1G262490, TRITD7Av1G272290, TRITD7Bv1G016230, TRITD7Bv1G063080, TRITD7Bv1G132900, TRITD7Bv1G145590, TRITD7Bv1G163980, TRITD7Bv1G212540, TRITD7Bv1G225210
